MapMan bin: Multi-process regulation > 14-3-3 regulatory system
Species: Cucumis sativus
Database: MapMan bin assignment (MapMan store resource 536)
Identifier: 27.4
Parent bin: Multi-process regulation
Child terms with annotated genes: Multi-process regulation > 14-3-3 regulatory system > 14-3-3 phosphoprotein-binding protein (GRF) (10)

Multi-process regulation > 14-3-3 regulatory system > 14-3-3 phosphoprotein-binding protein (GRF) (10):
- csav3_3g047520
- csav3_4g008800
- csav3_5g033250
- csav3_2g029700
- csav3_7g005650
- csav3_2g029820
- csav3_2g030440
- csav3_3g047630
- csav3_3g047870
- csav3_6g033670
